Protein ubiquitination in Leptotrombidium deliense

Class: Protein modification. Proteins placed by automatic annotation (unreviewed entries).

Other members. Genes: B4U80_06844 (A0A443RW67), B4U80_07825 (A0A443RXI7), B4U80_09463 (A0A443S093), B4U80_02574 (A0A443S634), B4U80_01113 (A0A443S6A7), B4U80_00318 (A0A443S6G8), B4U80_01709 (A0A443S7L8), B4U80_07526 (A0A443S8E9), B4U80_08069 (A0A443S8V0), B4U80_05536 (A0A443S8V2), B4U80_13889 (A0A443S930), B4U80_02807 (A0A443S940), B4U80_07844 (A0A443S9A4), B4U80_07777 (A0A443SAZ0), B4U80_01855 (A0A443SBA9), B4U80_03597 (A0A443SBP8), B4U80_00865 (A0A443SBY4), B4U80_06559 (A0A443SCU1), B4U80_01400 (A0A443SDC8), B4U80_08854 (A0A443SDV3), B4U80_01353 (A0A443SER9), B4U80_10450 (A0A443SEZ7), B4U80_03152 (A0A443SFR2), B4U80_07343 (A0A443SGQ2), B4U80_08473 (A0A443SGV9), B4U80_00745 (A0A443SID5), B4U80_11584 (A0A443SIE4), B4U80_11576 (A0A443SIP7), B4U80_11637 (A0A443SJM0), B4U80_04243 (A0A443SKM0), B4U80_03366 (A0A443SL75), B4U80_03554 (A0A443SLC2), B4U80_09160 (A0A443SLZ1), B4U80_01805 (A0A443SM43), B4U80_05850 (A0A443SN37), B4U80_09516 (A0A443SQT3), B4U80_08867 (A0A443SQV5), B4U80_10048 (A0A443SR35), B4U80_01779 (A0A443SRE1), B4U80_10920 (A0A443SS35), B4U80_08374 (A0A443SSE3), B4U80_07580 (A0A443SST2), B4U80_13615 (A0A443SSZ8), B4U80_00508 (A0A443STE8), B4U80_04423 (A0A443STM5), B4U80_07872 (A0A443STX7), B4U80_02648 (A0A443SU02), B4U80_06998 (A0A443SVA6), B4U80_01161 (A0A443SVY8)
